MapMan bin: Phytohormone action > signalling peptides > NCRP (non-cysteine-rich-peptide) category > DVL/ROT-peptide activity
Species: Marchantia polymorpha
Database: MapMan bin assignment (MapMan store resource 538)
Identifier: 11.10.1.6
Parent bin: Phytohormone action > signalling peptides > NCRP (non-cysteine-rich-peptide) category
Child terms with annotated genes: Phytohormone action > signalling peptides > NCRP (non-cysteine-rich-peptide) category > DVL/ROT-peptide activity > DVL/RTFL-precursor polypeptide (1)

Phytohormone action > signalling peptides > NCRP (non-cysteine-rich-peptide) category > DVL/ROT-peptide activity > DVL/RTFL-precursor polypeptide (1):
- mapoly0151s0015
